Organism: Lachancea mirantina. Proteins placed by automatic annotation (unreviewed entries).

Member: succinate-semialdehyde dehydrogenase (NAD(+)) (EC 1.2.1.24); succinate-semialdehyde dehydrogenase [NAD(P)(+)] (EC 1.2.1.16); succinate-semialdehyde dehydrogenase (NADP(+)) (EC 1.2.1.79). Genes: LAMI_0C07162G (A0A1G4J3T7)
  succinate semialdehyde + NAD(+) + H2O = succinate + NADH + 2 H(+) [RHEA:13217]
  succinate semialdehyde + NADP(+) + H2O = succinate + NADPH + 2 H(+) [RHEA:13213]

Pathway: 4-aminobutanoate degradation (amino-acid degradation) in Lachancea mirantina.
